Multi-process regulation > Rop-GTPase regulatory system > RopGEF guanine nucleotide exchange factor activities > exchange factor (PRONE)
Physcomitrium patens, MapMan bin assignment (PLAZA 5.0)

Identifier: 27.4.3.1
Parent bin: Multi-process regulation > Rop-GTPase regulatory system > RopGEF guanine nucleotide exchange factor activities

Genes assigned to this bin (6):
LOC112278894, LOC112279101, LOC112285730, LOC112288025, LOC112289738, LOC112291338
